L-kynurenine degradation in Wenzhouxiangella sediminis

Class: Amino-acid degradation. Proteins placed by automatic annotation (unreviewed entries).

Sub-pathway: L-alanine and anthranilate from L-kynurenine
Step 1 of 1: kynureninase (EC 3.7.1.3). Genes: kynU (DZC52_03295, A0A3E1KBQ1)
  3-hydroxy-L-kynurenine + H2O = 3-hydroxyanthranilate + L-alanine + H(+) [RHEA:25143]
  L-kynurenine + H2O = anthranilate + L-alanine + H(+) [RHEA:16813]
